EMBL GEMs Anaerolinea thermophila UNI 1: Membrane Lipid Metabolism
Organism: Anaerolinea thermophila UNI 1
20 reactions and 4 genes.
The model file names no subsystems; reactions are grouped by the subsystem or pathway that their identifiers have in BiGG, VMH, KEGG or MetaCyc, so a group may be only a fragment of its pathway.

1. Acetyl-CoA C-acetyltransferase (ACACT1r), EC 2.3.1.9
   2 Acetyl-CoA <-> Acetoacetyl-CoA + CoA  (cytosol)
   Genes: WP_013560135.1

2. Acetyl-CoA carboxylase (ACCOAC), EC 6.4.1.2
   Acetyl-CoA + ATP + Bicarbonate -> ADP + H+ + Malonyl-CoA + Phosphate  (cytosol)
   Genes: WP_013559009.1 and WP_049784935.1

3. Acyl-CoA dehydrogenase (octadecanoyl-CoA) (ACOAD8f)
   FAD + Stearoyl-CoA (n-C18:0CoA) <-> FADH2 + Trans-Octadec-2-enoyl-CoA  (cytosol)

4. 3-cis-2-trans-enoyl-CoA isomerase (CTECOAI8), EC 5.3.3.8
   Octadecenoyl-CoA (n-C18:1CoA) <-> Trans-Octadec-2-enoyl-CoA  (cytosol)
   Genes: WP_013561481.1

5. 3-cis-2-trans-enoyl-CoA isomerase (CTECOAI6), EC 5.3.3.8
   Tetradecenoyl-CoA (n-C14:1CoA) <-> Trans-Tetradec-2-enoyl-CoA  (cytosol)
   Genes: WP_013561481.1

6. 3-cis-2-trans-enoyl-CoA isomerase (CTECOAI7), EC 5.3.3.8
   Hexadecenoyl-CoA (n-C16:1CoA) <-> Trans-Hexadec-2-enoyl-CoA  (cytosol)
   Genes: WP_013561481.1

7. 3-hydroxyacyl-CoA dehydratase (3-hydroxybutanoyl-CoA) (ECOAH1), EC 4.2.1.55
   (S)-3-Hydroxybutanoyl-CoA <-> Crotonoyl-CoA + H2O  (cytosol)

8. 3-hydroxyacyl-CoA dehydrogenase (acetoacetyl-CoA) (HACD1i), EC 1.1.1.35
   (S)-3-Hydroxybutanoyl-CoA + NAD+ -> Acetoacetyl-CoA + H+ + NADH  (cytosol)
   Genes: WP_013561481.1

9. 3-hydroxyacyl-CoA dehydrogenase (3-oxohexanoyl-CoA) (HACD2), EC 1.1.1.35
   3-Oxohexanoyl-CoA + H+ + NADH <-> (S)-3-Hydroxyhexanoyl-CoA + NAD+  (cytosol)

10. 3-hydroxyacyl-CoA dehydrogenase (3-oxohexanoyl-CoA) (HACD2i), EC 1.1.1.35
   (S)-3-Hydroxyhexanoyl-CoA + NAD+ -> 3-Oxohexanoyl-CoA + H+ + NADH  (cytosol)
   Genes: WP_013561481.1

11. 3-hydroxyacyl-CoA dehydrogenase (3-oxooctanoyl-CoA) (HACD3), EC 1.1.1.35
   3-Oxooctanoyl-CoA + H+ + NADH <-> (S)-3-Hydroxyoctanoyl-CoA + NAD+  (cytosol)

12. 3-hydroxyacyl-CoA dehydrogenase (3-oxooctanoyl-CoA) (HACD3i), EC 1.1.1.35
   (S)-3-Hydroxyoctanoyl-CoA + NAD+ -> 3-Oxooctanoyl-CoA + H+ + NADH  (cytosol)
   Genes: WP_013561481.1

13. 3-hydroxyacyl-CoA dehydrogenase (3-oxodecanoyl-CoA) (HACD4), EC 1.1.1.35
   3-Oxodecanoyl-CoA + H+ + NADH <-> (S)-3-Hydroxydecanoyl-CoA + NAD+  (cytosol)

14. 3-hydroxyacyl-CoA dehydrogenase (3-oxodecanoyl-CoA) (HACD4i), EC 1.1.1.35
   (S)-3-Hydroxydecanoyl-CoA + NAD+ -> 3-Oxodecanoyl-CoA + H+ + NADH  (cytosol)
   Genes: WP_013561481.1

15. 3-hydroxyacyl-CoA dehydrogenase (3-oxododecanoyl-CoA) (HACD5), EC 1.1.1.35
   3-Oxododecanoyl-CoA + H+ + NADH <-> (S)-3-Hydroxydodecanoyl-CoA + NAD+  (cytosol)

16. 3-hydroxyacyl-CoA dehydrogenase (3-oxododecanoyl-CoA) (HACD5i), EC 1.1.1.35
   (S)-3-Hydroxydodecanoyl-CoA + NAD+ -> 3-Oxododecanoyl-CoA + H+ + NADH  (cytosol)
   Genes: WP_013561481.1

17. 3-hydroxyacyl-CoA dehydrogenase (3-oxotetradecanoyl-CoA) (HACD6), EC 1.1.1.35
   3-Oxotetradecanoyl-CoA + H+ + NADH <-> (S)-3-Hydroxytetradecanoyl-CoA + NAD+  (cytosol)

18. 3-hydroxyacyl-CoA dehydrogenase (3-oxotetradecanoyl-CoA) (HACD6i), EC 1.1.1.35
   (S)-3-Hydroxytetradecanoyl-CoA + NAD+ -> 3-Oxotetradecanoyl-CoA + H+ + NADH  (cytosol)
   Genes: WP_013561481.1

19. 3-hydroxyacyl-CoA dehydrogenase (3-oxooctadecanoyl-CoA), peroxisomal (HACD8), EC 1.1.1.35
   3-Oxooctadecanoyl-CoA + H+ + NADH <-> (S)-3-Hydroxyoctadecanoyl-CoA + NAD+  (cytosol)

20. 3-hydroxyacyl-CoA dehydrogenase (3-oxooctadecanoyl-CoA) (HACD8i), EC 1.1.1.35
   (S)-3-Hydroxyoctadecanoyl-CoA + NAD+ -> 3-Oxooctadecanoyl-CoA + H+ + NADH  (cytosol)
   Genes: WP_013561481.1